# Aminoacyl-tRNA biosynthesis - Lentibacter algarum
KEGG pathway lalg00970
Organism: Lentibacter algarum (Prokaryotes > Bacteria > Alphaproteobacteria > Lentibacter)
Projected from a reference pathway through KEGG orthologs, so not all of it need apply to this organism.
Class: Genetic Information Processing > Translation

[Reactions]
  L-Tyrosine => L-Tyrosyl-tRNA(Tyr). ATP + L-Tyrosine + tRNA(Tyr) <=> AMP + Diphosphate + L-Tyrosyl-tRNA(Tyr) (R02918, EC 6.1.1.1). Catalysed by tyrosyl-tRNA synthetase: tyrS (LentiSH36_01364).
  L-Alanine => L-Alanyl-tRNA. ATP + L-Alanine + tRNA(Ala) <=> AMP + Diphosphate + L-Alanyl-tRNA (R03038, EC 6.1.1.7). Catalysed by alanyl-tRNA synthetase: alaS (LentiSH36_01061).
  L-Arginine => L-Arginyl-tRNA(Arg). ATP + L-Arginine + tRNA(Arg) <=> AMP + Diphosphate + L-Arginyl-tRNA(Arg) (R03646, EC 6.1.1.19). Catalysed by arginyl-tRNA synthetase: argS_2 (LentiSH36_00519).
  L-Asparaginyl-tRNA(Asn) => L-Aspartyl-tRNA(Asn). L-Asparaginyl-tRNA(Asn) + L-Glutamate + Orthophosphate + ADP <=> L-Aspartyl-tRNA(Asn) + L-Glutamine + ATP + H2O (R04212, EC 6.3.5.6). Catalysed by aspartyl-tRNA(Asn)/glutamyl-tRNA(Gln) amidotransferase subunit A: gatA (LentiSH36_01762), LentiSH36_02939; aspartyl-tRNA(Asn)/glutamyl-tRNA(Gln) amidotransferase subunit B: gatB (LentiSH36_01666); aspartyl-tRNA(Asn)/glutamyl-tRNA(Gln) amidotransferase subunit C: gatC (LentiSH36_01763).
  L-Cysteine => L-Cysteinyl-tRNA(Cys). ATP + L-Cysteine + tRNA(Cys) <=> AMP + Diphosphate + L-Cysteinyl-tRNA(Cys) (R03650, EC 6.1.1.16). Catalysed by cysteinyl-tRNA synthetase: cysS (LentiSH36_01491).
  Glutaminyl-tRNA => L-Glutamyl-tRNA(Gln). Glutaminyl-tRNA + L-Glutamate + Orthophosphate + ADP <=> L-Glutamyl-tRNA(Gln) + L-Glutamine + ATP + H2O (R03905, EC 6.3.5.7). Catalysed by aspartyl-tRNA(Asn)/glutamyl-tRNA(Gln) amidotransferase subunit A: gatA, LentiSH36_02939; aspartyl-tRNA(Asn)/glutamyl-tRNA(Gln) amidotransferase subunit B: gatB; aspartyl-tRNA(Asn)/glutamyl-tRNA(Gln) amidotransferase subunit C: gatC.
  Glycine => Glycyl-tRNA(Gly). ATP + Glycine + tRNA(Gly) <=> AMP + Diphosphate + Glycyl-tRNA(Gly) (R03654, EC 6.1.1.14). Catalysed by glycyl-tRNA synthetase alpha chain: glyQ (LentiSH36_00680); glycyl-tRNA synthetase beta chain: glyS (LentiSH36_00682).
  L-Histidine => L-Histidyl-tRNA(His). ATP + L-Histidine + tRNA(His) <=> AMP + Diphosphate + L-Histidyl-tRNA(His) (R03655, EC 6.1.1.21). Catalysed by histidyl-tRNA synthetase: hisS (LentiSH36_00159).
  L-Isoleucine => L-Isoleucyl-tRNA(Ile). ATP + L-Isoleucine + tRNA(Ile) <=> AMP + Diphosphate + L-Isoleucyl-tRNA(Ile) (R03656, EC 6.1.1.5). Catalysed by isoleucyl-tRNA synthetase: LentiSH36_00529.
  L-Leucine => L-Leucyl-tRNA. ATP + L-Leucine + tRNA(Leu) <=> AMP + Diphosphate + L-Leucyl-tRNA (R03657, EC 6.1.1.4). Catalysed by leucyl-tRNA synthetase: leuS (LentiSH36_02968).
  L-Lysine => L-Lysyl-tRNA. ATP + L-Lysine + tRNA(Lys) <=> AMP + Diphosphate + L-Lysyl-tRNA (R03658, EC 6.1.1.6). Catalysed by lysyl-tRNA synthetase, class I: LentiSH36_01837.
  L-Methionine => L-Methionyl-tRNA. ATP + L-Methionine + tRNA(Met) <=> AMP + Diphosphate + L-Methionyl-tRNA (R03659, EC 6.1.1.10). Catalysed by methionyl-tRNA synthetase: metG (LentiSH36_01890).
  L-Methionyl-tRNA + 10-Formyltetrahydrofolate <=> Tetrahydrofolate + N-Formylmethionyl-tRNA (R03940, EC 2.1.2.9). Catalysed by methionyl-tRNA formyltransferase: fmt (LentiSH36_02233).
  L-Phenylalanine => L-Phenylalanyl-tRNA(Phe). ATP + L-Phenylalanine + tRNA(Phe) <=> AMP + Diphosphate + L-Phenylalanyl-tRNA(Phe) (R03660, EC 6.1.1.20). Catalysed by phenylalanyl-tRNA synthetase alpha chain: pheS (LentiSH36_02521); phenylalanyl-tRNA synthetase beta chain: pheT (LentiSH36_02520).
  L-Proline => L-Prolyl-tRNA(Pro). ATP + L-Proline + tRNA(Pro) <=> AMP + Diphosphate + L-Prolyl-tRNA(Pro) (R03661, EC 6.1.1.15). Catalysed by prolyl-tRNA synthetase: proS (LentiSH36_01706).
  L-Serine => L-Seryl-tRNA(Ser). ATP + L-Serine + tRNA(Ser) <=> AMP + Diphosphate + L-Seryl-tRNA(Ser) (R03662, EC 6.1.1.11). Catalysed by seryl-tRNA synthetase: serS (LentiSH36_01545).
  L-Threonine => L-Threonyl-tRNA(Thr). ATP + L-Threonine + tRNA(Thr) <=> AMP + Diphosphate + L-Threonyl-tRNA(Thr) (R03663, EC 6.1.1.3). Catalysed by threonyl-tRNA synthetase: thrS (LentiSH36_00885).
  L-Tryptophan => L-Tryptophanyl-tRNA(Trp). ATP + L-Tryptophan + tRNA(Trp) <=> AMP + Diphosphate + L-Tryptophanyl-tRNA(Trp) (R03664, EC 6.1.1.2). Catalysed by tryptophanyl-tRNA synthetase: trpS (LentiSH36_00646).
  L-Valine => L-Valyl-tRNA(Val). ATP + L-Valine + tRNA(Val) <=> AMP + Diphosphate + L-Valyl-tRNA(Val) (R03665, EC 6.1.1.9). Catalysed by valyl-tRNA synthetase: valS (LentiSH36_02148).
  L-Aspartate => L-Aspartyl-tRNA(Asp). tRNA(Asp) + L-Aspartate + ATP <=> L-Aspartyl-tRNA(Asp) + Diphosphate + AMP (R05577, EC 6.1.1.12). Catalysed by aspartyl-tRNA synthetase: aspS (LentiSH36_00075).
  L-Glutamate => L-Glutamyl-tRNA(Glu). tRNA(Glu) + L-Glutamate + ATP <=> L-Glutamyl-tRNA(Glu) + Diphosphate + AMP (R05578, EC 6.1.1.17). Catalysed by glutamyl-tRNA synthetase: gltX1 (LentiSH36_01153), gltX2 (LentiSH36_01858).
  L-Serine => L-Seryl-tRNA(Sec). ATP + L-Serine + tRNA(Sec) <=> AMP + Diphosphate + L-Seryl-tRNA(Sec) (R08218, EC 6.1.1.11). Catalysed by seryl-tRNA synthetase: serS.

[Other genes on the map]
  LentiSH36_02372: tRNA-Ala [K14218]
  LentiSH36_02508: tRNA-Ala [K14218]
  LentiSH36_02541: tRNA-Ala [K14218]
  LentiSH36_00710: tRNA-Arg [K14219]
  LentiSH36_00399: tRNA-Arg [K14219]
  LentiSH36_01268: tRNA-Arg [K14219]
  LentiSH36_02954: tRNA-Arg [K14219]
  LentiSH36_01048: tRNA-Asn [K14220]
  LentiSH36_01508: tRNA-Asp [K14221]
  LentiSH36_01509: tRNA-Asp [K14221]
  LentiSH36_02168: tRNA-Cys [K14222]
  LentiSH36_00139: tRNA-Gln [K14223]
  LentiSH36_01877: tRNA-Glu [K14224]
  LentiSH36_01051: tRNA-Gly [K14225]
  LentiSH36_00828: tRNA-Gly [K14225]
  LentiSH36_02277: tRNA-Gly [K14225]
  LentiSH36_00464: tRNA-His [K14226]
  LentiSH36_02373: tRNA-Ile [K14227]
  LentiSH36_02509: tRNA-Ile [K14227]
  LentiSH36_02805: tRNA-Ser [K14228]
  LentiSH36_01378: tRNA-Leu [K14228]
  LentiSH36_02185: tRNA-Leu [K14228]
  LentiSH36_01826: tRNA-Leu [K14228]
  LentiSH36_01519: tRNA-Leu [K14228]
  LentiSH36_02605: tRNA-Lys [K14229]
  LentiSH36_00180: tRNA-Met [K14230]
  LentiSH36_01088: tRNA-Met [K14230]
  LentiSH36_02516: tRNA-Met [K14230]
  LentiSH36_01971: tRNA-Phe [K14231]
  LentiSH36_01073: tRNA-Pro [K14232]
  LentiSH36_01390: tRNA-Pro [K14232]
  LentiSH36_00778: tRNA-Ser [K14233]
  LentiSH36_01130: tRNA-Ser [K14233]
  LentiSH36_02268: tRNA-Ser [K14233]
  LentiSH36_01047: tRNA-Thr [K14234]
  LentiSH36_02289: tRNA-Thr [K14234]
  LentiSH36_00497: tRNA-Trp [K14235]
  LentiSH36_00818: tRNA-Tyr [K14236]
  LentiSH36_02315: tRNA-Val [K14237]
  LentiSH36_01437: tRNA-Val [K14237]
